L-valine biosynthesis in Corynebacterium lowii

Class: Amino-acid biosynthesis. Proteins placed by automatic annotation (unreviewed entries).

Sub-pathway: L-valine from pyruvate
Step 1 of 4: acetolactate synthase (EC 2.2.1.6). Genes: ilvB (Clow_01334, A0A0Q0Z9R3), ilvH (Clow_01335, A0A0Q1E1Q4)
  2 pyruvate + H(+) = (2S)-2-acetolactate + CO2 [RHEA:25249]
Step 2 of 4: ketol-acid reductoisomerase (NADP(+)) (EC 1.1.1.86); ketol-acid reductoisomerase [NAD(P)(+)] (EC 1.1.1.383). Genes: ilvC (Clow_01336, A0A0Q0YIB8)
  (2R)-2,3-dihydroxy-3-methylbutanoate + NADP(+) = (2S)-2-acetolactate + NADPH + H(+) [RHEA:22068]
  (2R,3R)-2,3-dihydroxy-3-methylpentanoate + NADP(+) = (S)-2-ethyl-2-hydroxy-3-oxobutanoate + NADPH + H(+) [RHEA:13493]
Step 3 of 4: dihydroxy-acid dehydratase (EC 4.2.1.9). Genes: ilvD (Clow_01331, A0A0Q1AID3)
  (2R,3R)-2,3-dihydroxy-3-methylpentanoate = (S)-3-methyl-2-oxopentanoate + H2O [RHEA:27694]
  (2R)-2,3-dihydroxy-3-methylbutanoate = 3-methyl-2-oxobutanoate + H2O [RHEA:24809]
Step 4 of 4: branched-chain-amino-acid transaminase (EC 2.6.1.42). Genes: ilvE (Clow_01002, A0A0N8W0I5)
  L-leucine + 2-oxoglutarate = 4-methyl-2-oxopentanoate + L-glutamate [RHEA:18321]
  L-valine + 2-oxoglutarate = 3-methyl-2-oxobutanoate + L-glutamate [RHEA:24813]
  L-isoleucine + 2-oxoglutarate = (S)-3-methyl-2-oxopentanoate + L-glutamate [RHEA:24801]
